AGORA2 Bacillus vallismortis DV1 F 3: Citric acid cycle
Organism: Bacillus vallismortis DV1 F 3
22 reactions and 25 genes.

reaction | equation | compartment | EC | gene rule | PMID
ACITL: ATP-Citrate Lyase | ATP + Citrate + CoA => Acetyl-CoA + ADP + Oxaloacetate + phosphate | cytosol | 2.3.3.8, 4.1.3.6 | g.23549.CDS.1279 | -
OAASr: Oxaloacetate synthase, reversible | Citrate + CoA + H+ <=> Acetyl-CoA + H2O + Oxaloacetate | cytosol | 2.3.3.1, 2.3.3.3, 4.1.3.7 | 1051502.3.1700.peg or 1051502.3.2248.peg | -
MDH: Malate Dehydrogenase | L-malate + NAD+ <=> H+ + NADH + Oxaloacetate | cytosol | 1.1.1.299, 1.1.1.37 | 1051502.3.2250_38.peg | -
OAACLi: ITP oxaloacetate carboxy lyase adding ITP phosphoenolpyruvate forming, irreversible | ITP(3-) + Oxaloacetate => CO2 + IDP(3-) + Phosphoenolpyruvate | cytosol | - | g.23549.CDS.50 | -
PPCK: phosphoenolpyruvate carboxykinase | ATP + Oxaloacetate => ADP + CO2 + Phosphoenolpyruvate | cytosol | 4.1.1.49 | 1051502.3.2058_20.peg | -
ACONTa: aconitase (half-reaction A, Citrate hydro-lyase) | Citrate <=> cis-Aconitate + H2O | cytosol | 4.2.1.3 | g.23549.CDS.1143 and g.23549.CDS.1143 | -
ACONTb: aconitase (half-reaction B, Isocitrate hydro-lyase) | cis-Aconitate + H2O <=> Isocitrate | cytosol | 4.2.1.3 | g.23549.CDS.1143 and g.23549.CDS.1143 | -
ICDHy: Isocitrate Dehydrogenase (NADP) | Isocitrate + NADP+ => 2-Oxoglutarate + CO2 + NADPH | cytosol | 1.1.1.42 | 1051502.3.2249_7.peg | -
r0163c: 2-oxoglutarate dehydrogenase | 2-Oxoglutarate + H+ + Thiamine diphosphate => 3-Carboxy-1-hydroxypropyl-ThPP + CO2 | cytosol | 1.2.4.2 | 1051502.3.4036_12.peg or 1051502.3.4037_11.peg | -
3CARLPDH: 3-Carboxy-1-hydroxypropyl-ThPP:lipoamide | 3-Carboxy-1-hydroxypropyl-ThPP + lipoamide <=> S-Succinyldihydrolipoamide + Thiamine diphosphate | cytosol | 1.2.4.2 | 1051502.3.4036_12.peg or 1051502.3.4037_11.peg | -
CITL: Citrate Lyase | Citrate => Acetate + Oxaloacetate | cytosol | 4.1.3.6 | g.23549.CDS.4215 | -
SUCD4: succinate dehyrdogenase | FADH2 + Ubiquinone-8 <=> FAD + Ubiquinol-8 | cytosol | 1.3.99.1 | (g.23549.CDS.2370 and g.23549.CDS.2399) or g.23549.CDS.2244 | -
FRD2: fumarate reductase | Fumarate + Menaquinol 8 => Menaquinone 8 + Succinate | cytosol | 1.3.99.1 | 1051502.3.2327_22.peg or 1051502.3.2328_23.peg | -
SUCDimq: succinate dehydrogenase (irreversible) (menaquinone8) | Menaquinone 8 + Succinate => Fumarate + Menaquinol 8 | cytosol | - | 1051502.3.2326_32.peg | -
FRD3: fumarate reductase | 2-Demethylmenaquinol 8 + Fumarate => 2-Demethylmenaquinone 8 + Succinate | cytosol | 1.3.99.1 | 1051502.3.2327_22.peg or 1051502.3.2328_23.peg | -
SUCD1: succinate dehydrogenase | FAD + Succinate <=> FADH2 + Fumarate | cytosol | 1.3.5.2 | g.23549.CDS.2244 and g.23549.CDS.2370 and g.23549.CDS.2399 | -
FRD7: fumarate reductase | Fumarate + Ubiquinol-8 => Ubiquinone-8 + Succinate | cytosol | 1.3.99.1 | - | -
SUCDi: succinate dehydrogenase (irreversible) | Ubiquinone-8 + Succinate => Fumarate + Ubiquinol-8 | cytosol | 1.3.5.2 | 1051502.3.2326_32.peg | -
FUM: Fumarase | Fumarate + H2O <=> L-malate | cytosol | 4.2.1.2 | 1051502.3.2627_36.peg | -
ME1: malic enzyme (NAD) | L-malate + NAD+ => CO2 + NADH + Pyruvate | cytosol | 1.1.1.38 | g.23549.CDS.243 or (g.23549.CDS.1224 or g.23549.CDS.2428 or g.23549.CDS.1633) | -
SUCOAS: succinyl-CoA synthetase (ADP-forming) | ATP + CoA + Succinate <=> ADP + phosphate + Succinyl-CoA | cytosol | 6.2.1.5 | 1051502.3.3826_20.peg or 1051502.3.3827_21.peg or 1051502.3.3828_21.peg | -
r0556ci: succinyl-CoA:enzyme N6-(dihydrolipoyl)lysine S-succinyltransferase, irreversible | dihydrolipoamide + Succinyl-CoA => S-Succinyldihydrolipoamide + CoA | cytosol | - | 1051502.3.4036_12.peg or 1051502.3.4037_11.peg | -